EMBL GEMs Arcobacter skirrowii L403: Methionine Metabolism
Organism: Arcobacter skirrowii L403
21 reactions and 13 genes.
The model file names no subsystems; reactions are grouped by the subsystem or pathway that their identifiers have in BiGG, VMH, KEGG or MetaCyc, so a group may be only a fragment of its pathway.

1. Homoserine O trans acetylase (HSERTA), EC 2.3.1.31
   Acetyl-CoA + L-Homoserine ⇌ CoA + O Acetyl L homoserine  (cytosol)
   Genes: WP_066409430.1 or WP_082946394.1

2. O acetylhomoserine  thiol  lyase (AHSERL2), EC 2.5.1.49
   Hydrogen sulfide + O Acetyl L homoserine → Acetate + H+ + L-Homocysteine  (cytosol)
   Genes: WP_066408774.1 or WP_066409430.1

3. Homocysteine S-methyltransferase (HCYSMT), EC 2.1.1.10
   S-Adenosyl-L-methionine + L-Homocysteine → S-Adenosyl-L-homocysteine + H+ + L-Methionine  (cytosol)
   Genes: WP_066162907.1

4. S-adenosylhomocysteine nucleosidase (AHCYSNS), EC 3.2.2.9
   S-Adenosyl-L-homocysteine + H2O → Adenine + S-Ribosyl-L-homocysteine  (cytosol)
   Genes: WP_066407726.1

5. S-ribosylhomocysteine cleavage enzyme (RHCCE), EC 4.4.1.21
   S-Ribosyl-L-homocysteine → 4,5-dihydroxy-2,3-pentanedione + L-Homocysteine  (cytosol)
   Genes: WP_066409231.1

6. 4,5-dihydroxy-2,3-pentanedione cyclization (spontaneous) (DHPTDCs2)
   4,5-dihydroxy-2,3-pentanedione → (2R,4S)-2-methyl-2,4-dihydroxydihydrofuran-3-one  (cytosol)
   Genes: none (spontaneous)

7. (2R,4S)-2-methyl-2,3,3,4-tetrahydroxytetrahydrofuran synthesis (spontaneous) (MTHTHFSs)
   H2O + (2R,4S)-2-methyl-2,4-dihydroxydihydrofuran-3-one → (2R,4S)-2-methyl-2,3,3,4-tetrahydroxytetrahydrofuran  (cytosol)
   Genes: none (spontaneous)

8. Methionine synthase (METS), EC 2.1.1.13
   5-Methyltetrahydrofolate + L-Homocysteine → H+ + L-Methionine + 5,6,7,8-Tetrahydrofolate  (cytosol)
   Genes: WP_066409222.1 or WP_066409640.1

9. Methionine adenosyltransferase (METAT), EC 2.5.1.6
   ATP + H2O + L-Methionine → S-Adenosyl-L-methionine + Phosphate + Diphosphate  (cytosol)
   Genes: WP_066163021.1

10. Methionine oxidation (spontaneous) (METOX1s)
   Hydrogen peroxide + L-Methionine → H2O + L-Methionine Sulfoxide  (cytosol)
   Genes: none (spontaneous)

11. L-methionine-S-oxide reductase (METSOXR1), EC 1.8.4.14
   L-Methionine Sulfoxide + Reduced thioredoxin → H2O + L-Methionine + Oxidized thioredoxin  (cytosol)
   Genes: WP_066407163.1

12. Methionine oxidation 2 (spontaneous) (METOX2s)
   Hydrogen peroxide + L-Methionine → H2O + L-methionine-R-sulfoxide  (cytosol)
   Genes: none (spontaneous)

13. L-methionine-R-sulfoxide reductase (METSOXR2), EC 1.8.4.14
   L-methionine-R-sulfoxide + Reduced thioredoxin → H2O + L-Methionine + Oxidized thioredoxin  (cytosol)
   Genes: WP_066159132.1 or WP_066407163.1

14. METS (METS_1), EC 2.1.1.13
   5-Methyltetrahydrofolate + L-Homocysteine → L-Methionine + 5,6,7,8-Tetrahydrofolate  (cytosol)
   Genes: WP_066409640.1

15. Metb1 (METB1), EC 2.5.1.48
   L-Cysteine + O Acetyl L homoserine → Acetate + L-Cystathionine + H+  (cytosol)
   Genes: WP_066408774.1 or WP_066408854.1

16. Cystathionine g lyase (CYSTGL), EC 4.4.1.1
   L-Cystathionine + H2O → 2-Oxobutanoate + L-Cysteine + Ammonium  (cytosol)
   Genes: WP_066408774.1

17. O-succinylhomoserine lyase (L-cysteine) (SHSL1), EC 2.5.1.48
   L-Cysteine + O-Succinyl-L-homoserine → L-Cystathionine + H+ + Succinate  (cytosol)
   Genes: WP_066408774.1 or WP_066409430.1

18. Cystathionine b-lyase (CYSTL), EC 4.4.1.8
   L-Cystathionine + H2O → L-Homocysteine + Ammonium + Pyruvate  (cytosol)
   Genes: WP_066408774.1 or WP_066408920.1 or WP_066409430.1

19. Homoserine O-succinyltransferase (HSST), EC 2.3.1.46
   L-Homoserine + Succinyl-CoA → CoA + O-Succinyl-L-homoserine  (cytosol)

20. O-succinylhomoserine lyase (H2S) (SHSL2r), EC 2.5.1.48
   Hydrogen sulfide + O-Succinyl-L-homoserine → H+ + L-Homocysteine + Succinate  (cytosol)
   Genes: WP_066408774.1 or WP_066409430.1

21. O succinylhomoserine lyase  elimination   reversible (SHSL4r), EC 4.2.99.9
   H2O + O-Succinyl-L-homoserine → 2-Oxobutanoate + H+ + Ammonium + Succinate  (cytosol)
   Genes: WP_066408774.1